L-methionine biosynthesis via de novo pathway in Sphingobacterium alkalisoli

Class: Amino-acid biosynthesis. Proteins placed by automatic annotation (unreviewed entries).

Sub-pathway: L-homocysteine from O-succinyl-L-homoserine
Step 1 of 1. Genes: metZ (FAZ19_14560, A0A4U0GYW6)
  O-succinyl-L-homoserine + hydrogen sulfide = L-homocysteine + succinate [RHEA:27826]

Sub-pathway: L-homoserine from L-aspartate
Step 1 of 3: aspartate kinase (EC 2.7.2.4). Genes: FAZ19_12315 (A0A4U0H2Z8), FAZ19_12830 (A0A4V5LYB8)
  L-aspartate + ATP = 4-phospho-L-aspartate + ADP [RHEA:23776]
Step 1 of 3: aspartate kinase (EC 2.7.2.4); homoserine dehydrogenase (EC 1.1.1.3). Genes: thrA (FAZ19_06145, A0A4U0H7Y9)
  L-aspartate + ATP = 4-phospho-L-aspartate + ADP [RHEA:23776]
  L-homoserine + NAD(+) = L-aspartate 4-semialdehyde + NADH + H(+) [RHEA:15757]
  L-homoserine + NADP(+) = L-aspartate 4-semialdehyde + NADPH + H(+) [RHEA:15761]
Step 2 of 3: aspartate-semialdehyde dehydrogenase (EC 1.2.1.11). Genes: asd (FAZ19_01975, A0A4U0H8C8)
  L-aspartate 4-semialdehyde + phosphate + NADP(+) = 4-phospho-L-aspartate + NADPH + H(+) [RHEA:24284]
Step 3 of 3: homoserine dehydrogenase (EC 1.1.1.3). Genes: FAZ19_08825 (A0A4U0H5R4)
  L-homoserine + NADP(+) = L-aspartate 4-semialdehyde + NADPH + H(+) [RHEA:15761]

Sub-pathway: L-methionine from L-homocysteine (MetE route)
Step 1 of 1: 5-methyltetrahydropteroyltriglutamate--homocysteine S-methyltransferase (EC 2.1.1.14). Genes: metE (FAZ19_03225, A0A4U0HCC9)
  5-methyltetrahydropteroyltri-L-glutamate + L-homocysteine = tetrahydropteroyltri-L-glutamate + L-methionine [RHEA:21196]

Sub-pathway: O-acetyl-L-homoserine from L-homoserine
Step 1 of 1: homoserine O-acetyltransferase (EC 2.3.1.31). Genes: metA (FAZ19_06675, A0A4U0H4I1)
  L-homoserine + acetyl-CoA = O-acetyl-L-homoserine + CoA [RHEA:13701]
